Glutathione metabolism in Dicrurus megarhynchus

Class: Sulfur metabolism. Proteins placed by automatic annotation (unreviewed entries).

Member: gamma-glutamyltransferase (EC 2.3.2.2); glutathione gamma-glutamate hydrolase (EC 3.4.19.13). Genes: Ggt1 (DICMEG_R00785, A0A7K9Z8L3)
  an N-terminal (5-L-glutamyl)-[peptide] + an alpha-amino acid = 5-L-glutamyl amino acid + an N-terminal L-alpha-aminoacyl-[peptide] [RHEA:23904]
  glutathione + H2O = L-cysteinylglycine + L-glutamate [RHEA:28807]
  an S-substituted glutathione + H2O = an S-substituted L-cysteinylglycine + L-glutamate [RHEA:59468]
Member: gamma-glutamyltransferase (EC 2.3.2.2); glutathione gamma-glutamate hydrolase (EC 3.4.19.13); leukotriene-C4 hydrolase (EC 3.4.19.14). Genes: Ggt5 (DICMEG_R06413, A0A7K9Z838)
  an N-terminal (5-L-glutamyl)-[peptide] + an alpha-amino acid = 5-L-glutamyl amino acid + an N-terminal L-alpha-aminoacyl-[peptide] [RHEA:23904]
  an S-substituted glutathione + H2O = an S-substituted L-cysteinylglycine + L-glutamate [RHEA:59468]
  glutathione + H2O = L-cysteinylglycine + L-glutamate [RHEA:28807]
  leukotriene C4 + H2O = leukotriene D4 + L-glutamate [RHEA:31563]
  S-[(2E,6E,10E)-geranylgeranyl]-L-glutathione + H2O = S-[(2E,6E,10E)-geranylgeranyl]-L-cysteinylglycine + L-glutamate [RHEA:65120]
